AMP biosynthesis via salvage pathway in Aliiruegeria lutimaris

Class: Purine metabolism. Proteins placed by automatic annotation (unreviewed entries).

Sub-pathway: AMP from ADP
Step 1 of 1: adenylate kinase (EC 2.7.4.3). Genes: adk (SAMN04488026_101139, A0A1G8QMT9)
  AMP + ATP = 2 ADP [RHEA:12973]

Sub-pathway: AMP from adenine
Step 1 of 1: adenine phosphoribosyltransferase (EC 2.4.2.7). Genes: apt (SAMN04488026_103124, A0A1G8Z874)
  AMP + diphosphate = 5-phospho-alpha-D-ribose 1-diphosphate + adenine [RHEA:16609]
